Organism: Thiohalorhabdus denitrificans. Proteins placed by automatic annotation (unreviewed entries).

Sub-pathway: XMP from IMP
Step 1 of 1: IMP dehydrogenase (EC 1.1.1.205). Genes: guaB (SAMN05661077_2719, A0A0P9CC27)
  IMP + NAD(+) + H2O = XMP + NADH + H(+) [RHEA:11708]

Pathway: XMP biosynthesis via de novo pathway (purine metabolism) in Thiohalorhabdus denitrificans.
